Organism: Cucumis sativus
Source: MapMan bin assignment (MapMan store resource 536)

Genes assigned to this bin (2):
- csav3_5g017160
- csav3_6g042190

MapMan bin: Phytohormone action > brassinosteroid > perception and signal transduction > receptor complex > receptor protein kinase (BRI/BRL)
Identifier: 11.3.2.1.1
Parent bin: Phytohormone action > brassinosteroid > perception and signal transduction > receptor complex
